Guanine degradation in Choanephora cucurbitarum

Class: Purine metabolism. Proteins placed by automatic annotation (unreviewed entries).

Sub-pathway: xanthine from guanine
Step 1 of 1: guanine deaminase (EC 3.5.4.3). Genes: guaD (A0J61_02667, A0A1C7NJK0)
  guanine + H2O + H(+) = xanthine + NH4(+) [RHEA:14665]
